Hydrogen sulfide biosynthesis in Falsiruegeria mediterranea M17

Class: Sulfur metabolism. Proteins placed by automatic annotation (unreviewed entries).

Sub-pathway: sulfite from sulfate
Step 1 of 3: sulfate adenylyltransferase (EC 2.7.7.4); adenylyl-sulfate kinase (EC 2.7.1.25). Genes: sat (TRM7615_01854, A0A2R8C7G5)
  sulfate + ATP + H(+) = adenosine 5'-phosphosulfate + diphosphate [RHEA:18133]
  adenosine 5'-phosphosulfate + ATP = 3'-phosphoadenylyl sulfate + ADP + H(+) [RHEA:24152]
